Organism: Photobacterium chitinilyticum. Proteins placed by automatic annotation (unreviewed entries).

Other members. Genes: EDI28_03580 (A0A3S3R320)

Pathway: alginate biosynthesis (glycan biosynthesis) in Photobacterium chitinilyticum.
